Fructose and mannose metabolism - Brevibacillus laterosporus
KEGG pathway blr00051
Organism: Brevibacillus laterosporus (Prokaryotes > Bacteria > Bacilli > Brevibacillus)
Projected from a reference pathway through KEGG orthologs, so not all of it need apply to this organism.
Class: Metabolism > Carbohydrate metabolism

Reactions:
D-Fructose 6-phosphate <=> D-Mannose 6-phosphate. D-Mannose 6-phosphate <=> D-Fructose 6-phosphate (R00772, EC 5.3.1.8). Catalysed by mannose-6-phosphate isomerase: gmuF (BRLA_c045700).
D-Fructose => D-Fructose 6-phosphate. ATP + D-Fructose <=> ADP + D-Fructose 6-phosphate (R00760, EC 2.7.1.4). Catalysed by fructokinase: BRLA_c042580.
D-Fructose 6-phosphate => D-Fructose 1,6-bisphosphate. ATP + D-Fructose 6-phosphate <=> ADP + D-Fructose 1,6-bisphosphate (R00756, EC 2.7.1.11). Catalysed by 6-phosphofructokinase 1: BRLA_c009080.
D-Fructose 1,6-bisphosphate => D-Fructose 6-phosphate. D-Fructose 1,6-bisphosphate + H2O <=> D-Fructose 6-phosphate + Orthophosphate (R00762, EC 3.1.3.11). Catalysed by fructose-1,6-bisphosphatase II: BRLA_c041010, BRLA_c044600.
D-Fructose 1,6-bisphosphate <=> D-Glyceraldehyde 3-phosphate. D-Fructose 1,6-bisphosphate <=> Glycerone phosphate + D-Glyceraldehyde 3-phosphate (R01068, EC 4.1.2.13). Catalysed by fructose-bisphosphate aldolase, class II: BRLA_c044630.
D-Glyceraldehyde 3-phosphate <=> Glycerone phosphate (R01015, EC 5.3.1.1). Catalysed by triosephosphate isomerase (TIM): BRLA_c043000.
D-Fructose 1-phosphate <=> Glycerone phosphate + D-Glyceraldehyde (R02568, EC 4.1.2.13). Catalysed by fructose-bisphosphate aldolase, class II: BRLA_c044630.
D-Fructose 1-phosphate => D-Fructose 1,6-bisphosphate. ATP + D-Fructose 1-phosphate <=> ADP + D-Fructose 1,6-bisphosphate (R13203, EC 2.7.1.56). Catalysed by 1-phosphofructokinase: BRLA_c008630.
D-Fructose => D-Fructose 1-phosphate. Protein N(pi)-phospho-L-histidine + D-Fructose <=> Protein histidine + D-Fructose 1-phosphate (R03232, EC 2.7.1.202). Catalysed by fructose PTS system EIIBC or EIIC component: fruA (BRLA_c008640).
D-Mannose => D-Mannose 6-phosphate. Protein N(pi)-phospho-L-histidine + D-Mannose <=> Protein histidine + D-Mannose 6-phosphate (R02630, EC 2.7.1.191). Catalysed by mannose PTS system EIIBCA component: manP (BRLA_c016220).
D-Sorbitol => Sorbitol 6-phosphate. Protein N(pi)-phospho-L-histidine + D-Sorbitol <=> Protein histidine + Sorbitol 6-phosphate (R05820, EC 2.7.1.198). Catalysed by glucitol/sorbitol PTS system EIIA component: BRLA_c020490; glucitol/sorbitol PTS system EIIB component: BRLA_c020480; glucitol/sorbitol PTS system EIIC component: srlA (BRLA_c020470).
L-Fuculose 1-phosphate => (S)-Lactaldehyde + Glycerone phosphate. L-Fuculose 1-phosphate <=> Glycerone phosphate + (S)-Lactaldehyde (R02262, EC 4.1.2.17). Catalysed by L-fuculose-phosphate aldolase: ulaF (BRLA_c026030).
D-Allose 6-phosphate <=> D-Allulose 6-phosphate (R09030, EC 5.3.1.6). Catalysed by ribose 5-phosphate isomerase B: ywlF (BRLA_c044470).
D-Mannitol 1-phosphate <=> D-Fructose 6-phosphate. D-Mannitol 1-phosphate + NAD+ <=> D-Fructose 6-phosphate + NADH + H+ (R00758, EC 1.1.1.17). Catalysed by mannitol-1-phosphate 5-dehydrogenase: BRLA_c010380.
Mannitol => D-Mannitol 1-phosphate. Protein N(pi)-phospho-L-histidine + Mannitol <=> Protein histidine + D-Mannitol 1-phosphate (R02704, EC 2.7.1.197). Catalysed by mannitol PTS system EIIA component: BRLA_c010370; mannitol PTS system EIICBA or EIICB component: mtlA (BRLA_c010350).
